Organism: Aureobasidium pullulans EXF-150. Proteins placed by automatic annotation (unreviewed entries).

Member: gamma-glutamyltransferase (EC 2.3.2.2); glutathione gamma-glutamate hydrolase (EC 3.4.19.13). Genes: M438DRAFT_280042 (A0A074XGL2)
  an N-terminal (5-L-glutamyl)-[peptide] + an alpha-amino acid = 5-L-glutamyl amino acid + an N-terminal L-alpha-aminoacyl-[peptide] [RHEA:23904]
  glutathione + H2O = L-cysteinylglycine + L-glutamate [RHEA:28807]
  an S-substituted glutathione + H2O = an S-substituted L-cysteinylglycine + L-glutamate [RHEA:59468]

Pathway: glutathione metabolism (sulfur metabolism) in Aureobasidium pullulans EXF-150.
